# D-Amino acid metabolism - Musicola paradisiaca
KEGG pathway dda00470
Organism: Musicola paradisiaca (Prokaryotes > Bacteria > Enterobacteria > Musicola)
Genes are placed on KEGG's reference pathway by orthology. The organism may not use every step.
Class: Metabolism > Metabolism of other amino acids

## Reactions
  D-Ornithine <=> 5-Amino-2-oxopentanoic acid. D-Ornithine + 2-Oxo acid <=> 5-Amino-2-oxopentanoic acid + D-Amino acid (R02459, EC 2.6.1.21). Catalysed by D-alanine transaminase: Dd703_1218, Dd703_1465.
  D-Arginine <=> 5-Guanidino-2-oxopentanoate. D-Arginine + 2-Oxo acid <=> 5-Guanidino-2-oxopentanoate + D-Amino acid (R02924, EC 2.6.1.21). Catalysed by D-alanine transaminase: Dd703_1218, Dd703_1465.
  L-Arginine <=> D-Arginine (R00567, EC 5.1.1.10). Catalysed by amino-acid racemase: Dd703_1082.
  L-Alanine <=> D-Alanine (R00401, EC 5.1.1.1). Catalysed by alanine racemase: Dd703_0740.
  D-Alanine <=> Pyruvate. D-Alanine + 2-Oxoglutarate <=> Pyruvate + D-Glutamate (R01148, EC 2.6.1.21). Catalysed by D-alanine transaminase: Dd703_1218, Dd703_1465.
  D-Alanine => D-Alanyl-D-alanine. ATP + 2 D-Alanine <=> ADP + Orthophosphate + D-Alanyl-D-alanine (R01150, EC 6.3.2.4). Catalysed by D-alanine-D-alanine ligase: Dd703_3243.
  D-Alanine <=> Pyruvate. D-Amino acid + Pyruvate <=> 2-Oxo acid + D-Alanine (R01344, EC 2.6.1.21). Catalysed by D-alanine transaminase: Dd703_1218, Dd703_1465.
  D-Alanine => O-D-Alanyl-poly(ribitol phosphate). ATP + D-Alanine + Poly(ribitol phosphate) <=> AMP + Diphosphate + O-D-Alanyl-poly(ribitol phosphate) (R02718, EC 6.1.1.13). Catalysed by D-alanine--poly(phosphoribitol) ligase subunit 1: Dd703_0108, Dd703_0109, Dd703_0940; D-alanine--poly(phosphoribitol) ligase subunit 2: Dd703_0941.
  L-Aspartate <=> D-Aspartate (R00491, EC 5.1.1.13). Catalysed by aspartate racemase: Dd703_1263, Dd703_1302.
  L-Glutamine <=> D-Glutamine (R00579, EC 5.1.1.10). Catalysed by amino-acid racemase: Dd703_1082.
  D-Glutamate => UDP-N-acetylmuramoyl-L-alanyl-D-glutamate. ATP + UDP-N-acetylmuramoyl-L-alanine + D-Glutamate <=> ADP + Orthophosphate + UDP-N-acetylmuramoyl-L-alanyl-D-glutamate (R02783, EC 6.3.2.9). Catalysed by UDP-N-acetylmuramoylalanine--D-glutamate ligase: Dd703_0646.
  D-Glutamate => N-Acetyl-D-glutamate. D-Glutamate + Acetyl-CoA <=> N-Acetyl-D-glutamate + CoA (R13096, EC 2.3.1.-). Catalysed by D-glutamate N-acetyltransferase: Dd703_0149, Dd703_1220.
  N-Acetyl-D-glutamate <=> N-Acetyl-L-glutamate (R13097, EC 5.1.1.25). Catalysed by L-Ala-D/L-Glu epimerase / N-acetyl-D-glutamate racemase: Dd703_0148, Dd703_1219.
  L-Glutamate <=> D-Glutamate (R00260, EC 5.1.1.3). Catalysed by glutamate racemase: Dd703_3782.
  L-Serine <=> D-Serine (R00589, EC 5.1.1.10). Catalysed by amino-acid racemase: Dd703_1082.
  D-Serine <=> Pyruvate. D-Serine <=> Pyruvate + Ammonia (R00221, EC 4.3.1.18). Catalysed by D-serine dehydratase: Dd703_3934.
  L-Ornithine <=> D-Ornithine (R00672, EC 5.1.1.10). Catalysed by amino-acid racemase: Dd703_1082.
  D-Phenylalanine => Phenylpyruvate. D-Phenylalanine + H2O + Quinone <=> Phenylpyruvate + Ammonia + Hydroquinone (R01374, EC 1.4.5.1). Catalysed by D-amino-acid dehydrogenase: Dd703_1813, Dd703_1981.
  D-Phenylalanine <=> Phenylpyruvate. D-Phenylalanine + 2-Oxoglutarate <=> Phenylpyruvate + D-Glutamate (R01582, EC 2.6.1.21). Catalysed by D-alanine transaminase: Dd703_1218, Dd703_1465.
  L-Cysteine <=> D-Cysteine (R00903, EC 5.1.1.10). Catalysed by amino-acid racemase: Dd703_1082.
  LL-2,6-Diaminoheptanedioate <=> meso-2,6-Diaminoheptanedioate (R02735, EC 5.1.1.7). Catalysed by diaminopimelate epimerase: Dd703_0232.
  meso-2,6-Diaminoheptanedioate => L-Lysine. meso-2,6-Diaminoheptanedioate <=> L-Lysine + CO2 (R00451, EC 4.1.1.20). Catalysed by diaminopimelate decarboxylase: Dd703_0113, Dd703_0753, Dd703_3140.
  L-Lysine <=> D-Lysine (R00460, EC 5.1.1.10). Catalysed by amino-acid racemase: Dd703_1082.
  D-Lysine => 6-Amino-2-oxohexanoate. D-Lysine + 2-Oxo acid <=> 6-Amino-2-oxohexanoate + D-Amino acid (R02851, EC 2.6.1.21). Catalysed by D-alanine transaminase: Dd703_1218, Dd703_1465.

## Compounds on the reference map, across all species
Pyruvate; L-Glutamate; 2-Oxoglutarate; Oxaloacetate; Glycine; L-Alanine; L-Lysine; L-Aspartate; L-Arginine; L-Glutamine; L-Serine; L-Methionine; L-Ornithine; L-Phenylalanine; Acetaldehyde; L-Cysteine; D-Alanine; Putrescine; L-Histidine; L-Proline; Phenylpyruvate; L-Threonine; D-Glutamate; D-Aspartate; 5-Aminopentanoate; 2,5-Dioxopentanoate; D-Ornithine; N-Acetyl-L-glutamate; LL-2,6-Diaminoheptanedioate; meso-2,6-Diaminoheptanedioate; UDP-N-acetylmuramoyl-L-alanyl-D-glutamate; D-Lysine; D-Serine; D-Proline; D-Arginine; D-Cysteine; D-Glutamine; D-Threonine; D-Methionine; D-Alanyl-D-alanine; 5-Amino-2-oxopentanoic acid; Hydroxyproline; 4-Methylthio-2-oxobutanoic acid; Bacitracin; Cadaverine; D-Lombricine; 5-Oxo-D-proline; D-Phenylalanine; N-Phospho-D-lombricine; 6-Amino-2-oxohexanoate; 2-Amino-4-oxopentanoic acid; cis-4-Hydroxy-D-proline; 1-Pyrroline-2-carboxylate; 5-Guanidino-2-oxopentanoate; 5-D-Glutamyl-D-glutamyl-peptide; (2R,4S)-2,4-Diaminopentanoate; O-D-Alanyl-poly(ribitol phosphate); 1-Pyrroline-4-hydroxy-2-carboxylate; D-Alanyl-alanyl-poly(glycerolphosphate); (2R,5S)-2,5-Diaminohexanoate; N-Acetyl-D-phenylalanine; 2-Amino-5-oxohexanoate; Linatine; 2-Oxo-4-hydroxy-5-aminovalerate; Pyrrole-2-carboxylate; D-Histidine; Staphylopine; (2S)-2-Amino-4-{[(1R)-1-carboxy-2-(1H-imidazol-4-yl)ethyl]amino}butanoate; N-Acetyl-D-glutamate

## Related pathways
  Glycolysis / Gluconeogenesis; Citrate cycle (TCA cycle); Alanine, aspartate and glutamate metabolism; Glycine, serine and threonine metabolism; Cysteine and methionine metabolism; Lysine biosynthesis; Lysine degradation; Arginine and proline metabolism; Histidine metabolism; Phenylalanine metabolism; Peptidoglycan biosynthesis; Pyruvate metabolism
